# Alanine, aspartate and glutamate metabolism - Prunus avium (sweet cherry)
KEGG pathway pavi00250
Organism: Prunus avium (sweet cherry) (Eukaryotes > Plants > Eudicots > Rose family)
Derived from the reference map by orthology, which does not show that the pathway is active here.
Class: Metabolism > Amino acid metabolism

GABA (gamma-Aminobutyrate) shunt (module M00027, complete in this genome):
1) L-Glutamate => 4-Aminobutanoate. L-Glutamate <=> 4-Aminobutanoate + CO2 (R00261, EC 4.1.1.15). Catalysed by glutamate decarboxylase: 110746783, 110762750, 110765083, 110765085.
2) 4-Aminobutanoate <=> Succinate semialdehyde. 4-Aminobutanoate + Pyruvate <=> Succinate semialdehyde + L-Alanine (R10178, EC 2.6.1.96). Catalysed by 4-aminobutyrate---pyruvate transaminase: POP2 (110768720).
3) Succinate semialdehyde => Succinate. Succinate semialdehyde + NAD+ + H2O <=> Succinate + NADH + H+ (R00713, EC 1.2.1.24). Catalysed by succinate-semialdehyde dehydrogenase, mitochondrial: ALDH5F1 (110770542).

Further reactions:
- L-Glutamate <=> Ammonia + 2-Oxoglutarate. L-Glutamate + NAD+ + H2O <=> 2-Oxoglutarate + Ammonia + NADH + H+ (R00243, EC 1.4.1.3). Catalysed by glutamate dehydrogenase (NAD(P)+): 110748748, 110756482, 110768827.
- L-Glutamine + 2-Oxoglutarate => L-Glutamate. 2 L-Glutamate + NAD+ <=> L-Glutamine + 2-Oxoglutarate + NADH + H+ (R00093, EC 1.4.1.14). Catalysed by glutamate synthase (NADH): GLT1 (110767133).
- L-Glutamate <=> Ammonia + 2-Oxoglutarate. L-Glutamate + NADP+ + H2O <=> 2-Oxoglutarate + Ammonia + NADPH + H+ (R00248, EC 1.4.1.3, 1.4.1.4). Catalysed by glutamate dehydrogenase (NAD(P)+): 110748748, 110756482, 110768827; glutamate dehydrogenase (NADP+): 110769870.
- L-Glutamate => L-Glutamine. ATP + L-Glutamate + Ammonia <=> ADP + Orthophosphate + L-Glutamine (R00253, EC 6.3.1.2). Catalysed by glutamine synthetase: GLN1.3 (110746697), GS2 (110750454), 110754635, 110764243, 110771022.
- L-Glutamine => Ammonia + L-Glutamate. L-Glutamine + H2O <=> L-Glutamate + Ammonia (R00256, EC 6.3.5.5). Catalysed by carbamoyl-phosphate synthase large subunit: CARB (110770027); carbamoyl-phosphate synthase small subunit: 110770946, 110771713.
- L-Glutamine => Carbamoyl phosphate. 2 ATP + L-Glutamine + HCO3- + H2O <=> 2 ADP + Orthophosphate + L-Glutamate + Carbamoyl phosphate (R00575, EC 6.3.5.5). Catalysed by carbamoyl-phosphate synthase large subunit: CARB; carbamoyl-phosphate synthase small subunit: 110770946, 110771713.
- 2-Oxoglutaramate => 2-Oxoglutarate. 2-Oxoglutaramate + H2O <=> 2-Oxoglutarate + Ammonia (R00269, EC 3.5.1.3). Catalysed by omega-amidase: 110744877, 110765515.
- L-Glutamine => D-Glucosamine 6-phosphate. L-Glutamine + D-Fructose 6-phosphate <=> L-Glutamate + D-Glucosamine 6-phosphate (R00768, EC 2.6.1.16). Catalysed by glutamine---fructose-6-phosphate transaminase (isomerizing): GFAT (110760415).
- L-Glutamine => 5-Phosphoribosylamine. 5-Phosphoribosylamine + Diphosphate + L-Glutamate <=> L-Glutamine + 5-Phospho-alpha-D-ribose 1-diphosphate + H2O (R01072, EC 2.4.2.14). Catalysed by amidophosphoribosyltransferase: ASE2 (110750339).
- (S)-1-Pyrroline-5-carboxylate <=> L-Glutamate. (S)-1-Pyrroline-5-carboxylate + NAD+ + 2 H2O <=> L-Glutamate + NADH + H+ (R00707, EC 1.2.1.88). Catalysed by 1-pyrroline-5-carboxylate dehydrogenase: ALDH12A1 (110752072).
- (S)-1-Pyrroline-5-carboxylate <=> L-Glutamate. (S)-1-Pyrroline-5-carboxylate + NADP+ + 2 H2O <=> L-Glutamate + NADPH + H+ (R00708, EC 1.2.1.88). Catalysed by 1-pyrroline-5-carboxylate dehydrogenase: ALDH12A1.
- L-Alanine <=> Pyruvate. L-Alanine + 2-Oxoglutarate <=> Pyruvate + L-Glutamate (R00258, EC 2.6.1.2). Catalysed by alanine transaminase: 110748764, ALAAT2 (110761669); glutamate--glyoxylate aminotransferase: AOAT2 (110760503).
- L-Alanine => Pyruvate. L-Alanine + Glyoxylate <=> Pyruvate + Glycine (R00369, EC 2.6.1.44). Catalysed by alanine-glyoxylate transaminase / (R)-3-amino-2-methylpropionate-pyruvate transaminase: 110765776, 110768398; alanine-glyoxylate transaminase / serine-glyoxylate transaminase / serine-pyruvate transaminase: AGT (110761583); glutamate--glyoxylate aminotransferase: AOAT2.
- 2-Oxosuccinamate => Oxaloacetate. 2-Oxosuccinamate + H2O <=> Oxaloacetate + Ammonia (R00348, EC 3.5.1.3). Catalysed by omega-amidase: 110744877, 110765515.
- L-Aspartate <=> Oxaloacetate. L-Aspartate + 2-Oxoglutarate <=> Oxaloacetate + L-Glutamate (R00355, EC 2.6.1.1). Catalysed by aspartate aminotransferase, chloroplastic: ASP5 (110762622); aspartate aminotransferase, cytoplasmic: ASP3 (110761194), 110761231; aspartate aminotransferase, mitochondrial: 110747383, ASP1 (110764293).
- L-Aspartate => Oxaloacetate. L-Aspartate + H2O + Oxygen <=> Oxaloacetate + Ammonia + Hydrogen peroxide (R00357, EC 1.4.3.16). Catalysed by L-aspartate oxidase: AO (110766592).
- L-Asparagine => L-Aspartate. L-Asparagine + H2O <=> L-Aspartate + Ammonia (R00485, EC 3.5.1.1). Catalysed by L-asparaginase / beta-aspartyl-peptidase: ASPGA1 (110753386), ASPGB1 (110761940).
- L-Aspartate <=> L-Asparagine. ATP + L-Aspartate + L-Glutamine + H2O <=> AMP + Diphosphate + L-Asparagine + L-Glutamate (R00578, EC 6.3.5.4). Catalysed by asparagine synthase (glutamine-hydrolysing): ASN2 (110746251), 110758710.
- L-Aspartate => N6-(1,2-Dicarboxyethyl)-AMP. GTP + IMP + L-Aspartate <=> GDP + Orthophosphate + N6-(1,2-Dicarboxyethyl)-AMP (R01135, EC 6.3.4.4). Catalysed by adenylosuccinate synthase: 110755357, 110757221.
- N6-(1,2-Dicarboxyethyl)-AMP => Fumarate. N6-(1,2-Dicarboxyethyl)-AMP <=> Fumarate + AMP (R01083, EC 4.3.2.2). Catalysed by adenylosuccinate lyase: 110756160.
- L-Aspartate => N-Carbamoyl-L-aspartate. Carbamoyl phosphate + L-Aspartate <=> Orthophosphate + N-Carbamoyl-L-aspartate (R01397, EC 2.1.3.2). Catalysed by aspartate carbamoyltransferase catalytic subunit: PYRB (110752825).
- L-Aspartate => N-(L-Arginino)succinate. ATP + L-Citrulline + L-Aspartate <=> AMP + Diphosphate + N-(L-Arginino)succinate (R01954, EC 6.3.4.5). Catalysed by argininosuccinate synthase: 110756164, 110763086.
- N-(L-Arginino)succinate => Fumarate. N-(L-Arginino)succinate <=> Fumarate + L-Arginine (R01086, EC 4.3.2.1). Catalysed by argininosuccinate lyase: 110772570.

Modules complete in this genome:
- GABA (gamma-Aminobutyrate) shunt (M00027)
